Protein biosynthesis
Solanum lycopersicum, MapMan bin assignment (PLAZA 5.0)

Identifier: 17
Child terms with annotated genes: Protein biosynthesis > ribosome biogenesis (341); Protein biosynthesis > aminoacyl-tRNA synthetase activities (49); Protein biosynthesis > mRNA quality control (34); Protein biosynthesis > translation initiation (71); Protein biosynthesis > translation elongation (32); Protein biosynthesis > translation termination (2); Protein biosynthesis > organelle machinery (184)

Protein biosynthesis > ribosome biogenesis (341):
ACI29 ACI39 ArcA1 ArcA2 EIF6 L23 LOC101055607 LOC101243758 LOC101244320 LOC101244604 LOC101244617 LOC101244902 LOC101244904 LOC101245205 LOC101245264 LOC101245356 LOC101245392 LOC101245494 LOC101245686 LOC101245737 LOC101245739 LOC101245772 LOC101245794 LOC101245873 LOC101245956
LOC101246000 LOC101246068 LOC101246077 LOC101246256 LOC101246325 LOC101246578 LOC101246658 LOC101246828 LOC101246850 LOC101246906 LOC101246988 LOC101247070 LOC101247282 LOC101247310 LOC101247574 LOC101247757 LOC101247801 LOC101247928 LOC101248112 LOC101248232 LOC101248251 LOC101248302 LOC101248558 LOC101248915 LOC101249089
LOC101249211 LOC101249254 LOC101249290 LOC101249479 LOC101249649 LOC101249690 LOC101249784 LOC101249905 LOC101249976 LOC101249995 LOC101250510 LOC101250547 LOC101250574 LOC101250712 LOC101250778 LOC101250808 LOC101251086 LOC101251263 LOC101251281 LOC101251486 LOC101251592 LOC101251819 LOC101251881 LOC101251893 LOC101251902
LOC101252008 LOC101252219 LOC101252341 LOC101252403 LOC101252594 LOC101252639 LOC101252716 LOC101252719 LOC101252860 LOC101252872 LOC101252877 LOC101252946 LOC101253000 LOC101253011 LOC101253039 LOC101253089 LOC101253133 LOC101253152 LOC101253268 LOC101253271 LOC101253316 LOC101253452 LOC101253490 LOC101253617 LOC101253879
LOC101253922 LOC101254027 LOC101254082 LOC101254131 LOC101254152 LOC101254162 LOC101254200 LOC101254236 LOC101254318 LOC101254603 LOC101254633 LOC101254771 LOC101255078 LOC101255184 LOC101255281 LOC101255588 LOC101255804 LOC101255809 LOC101255904 LOC101255995 LOC101256087 LOC101256398 LOC101256604 LOC101256841 LOC101256978
LOC101257021 LOC101257063 LOC101257121 LOC101257196 LOC101257282 LOC101257286 LOC101257525 LOC101257580 LOC101257793 LOC101257841 LOC101257911 LOC101258008 LOC101258269 LOC101258363 LOC101258378 LOC101258423 LOC101258502 LOC101258526 LOC101258620 LOC101258649 LOC101258840 LOC101258992 LOC101259128 LOC101259142 LOC101259162
LOC101259442 LOC101259570 LOC101259584 LOC101259679 LOC101259760 LOC101260390 LOC101260518 LOC101260522 LOC101260604 LOC101261128 LOC101261182 LOC101261215 LOC101261290 LOC101261410 LOC101261441 LOC101261490 LOC101261521 LOC101261678 LOC101261708 LOC101261781 LOC101261850 LOC101262055 LOC101262068 LOC101262131 LOC101262228
LOC101262297 LOC101262318 LOC101262800 LOC101262929 LOC101263184 LOC101263361 LOC101263568 LOC101263720 LOC101263757 LOC101264059 LOC101264114 LOC101264241 LOC101264431 LOC101264811 LOC101264827 LOC101264962 LOC101265004 LOC101265118 LOC101265312 LOC101265348 LOC101265689 LOC101265769 LOC101265930 LOC101266399 LOC101266558
LOC101266690 LOC101266720 LOC101267254 LOC101267290 LOC101267297 LOC101267411 LOC101267602 LOC101267653 LOC101267698 LOC101267842 LOC101267909 LOC101268112 LOC101268144 LOC101268580 LOC101268633 LOC101268656 LOC101268693 LOC101268719 LOC101268734 LOC101268743 LOC101268804 LOC101268852 LOC104644735 LOC104648409 LOC104648652
LOC138336996 LOC544064 LOC778319 RPL3 RPL37 rpl38 RPL8 RPS17 Solyc01g006170.4 Solyc01g008080.3 Solyc01g008090.4 Solyc01g009100.4 Solyc01g010960.3 Solyc01g096290.4 Solyc01g103510.4 Solyc01g103720.4 Solyc01g111030.2 Solyc02g021400.2 Solyc02g068420.4 Solyc02g070330.4 Solyc02g070340.3 Solyc02g070570.4 Solyc02g070640.3 Solyc02g070650.2 Solyc02g081810.4
Solyc02g086240.3 Solyc02g150130.1 Solyc03g025520.4 Solyc03g051900.4 Solyc03g082375.1 Solyc03g082570.4 Solyc03g083290.4 Solyc03g096360.4 Solyc03g120080.4 Solyc03g123640.3 Solyc04g008460.4 Solyc04g014720.4 Solyc04g050380.3 Solyc04g050390.3 Solyc04g050400.1 Solyc04g057860.3 Solyc04g072260.3 Solyc04g074900.3 Solyc04g074910.3 Solyc04g150158.1 Solyc04g150159.1 Solyc05g010470.4 Solyc05g052810.4 Solyc05g054070.4 Solyc06g007210.3
Solyc06g009210.4 Solyc06g034380.1 Solyc06g050820.3 Solyc06g053800.3 Solyc06g064630.3 Solyc06g069860.4 Solyc06g071870.3 Solyc06g071880.4 Solyc06g073430.4 Solyc06g073790.3 Solyc06g073800.3 Solyc06g074720.4 Solyc06g075310.4 Solyc06g082650.4 Solyc06g082870.4 Solyc07g005050.3 Solyc07g042840.1 Solyc07g053730.4 Solyc07g055230.4 Solyc07g063890.2 Solyc08g007140.4 Solyc08g008590.4 Solyc08g075090.4 Solyc08g076340.3 Solyc08g077710.3
Solyc08g077720.3 Solyc08g083120.3 Solyc09g007350.3 Solyc09g010100.3 Solyc09g011420.3 Solyc09g025200.2 Solyc09g031760.1 Solyc09g056380.1 Solyc09g061430.3 Solyc09g091740.4 Solyc10g007980.3 Solyc10g061970.2 Solyc10g078630.2 Solyc10g080180.3 Solyc10g083280.4 Solyc10g084310.2 Solyc10g086010.2 Solyc10g086020.3 Solyc10g150121.1 Solyc11g008510.3 Solyc11g011780.3 Solyc11g020150.1 Solyc11g020350.1 Solyc11g020490.3 Solyc11g020877.1
Solyc11g040220.2 Solyc11g065670.1 Solyc11g065980.3 Solyc11g066280.3 Solyc11g069440.1 Solyc12g008700.3 Solyc12g010350.3 Solyc12g010930.2 Solyc12g015770.3 Solyc12g017290.1 Solyc12g036450.3 Solyc12g096220.2 Solyc12g098330.3 Solyc12g098940.2 Solyc12g099025.1 ubi3

Protein biosynthesis > aminoacyl-tRNA synthetase activities (49):
ats1 GATB LOC101243628 LOC101244069 LOC101244106 LOC101244420 LOC101244561 LOC101247470 LOC101247918 LOC101248684 LOC101249307 LOC101249471 LOC101249760 LOC101250341 LOC101250918 LOC101251001 LOC101251038 LOC101251229 LOC101251377 LOC101251979 LOC101253854 LOC101254276 LOC101255211 LOC101255220 LOC101256769
LOC101257168 LOC101257430 LOC101259000 LOC101259201 LOC101260238 LOC101260692 LOC101260937 LOC101261392 LOC101262197 LOC101263161 LOC101266074 LOC101267264 LOC101267504 LOC101268375 LOC101268498 LOC101268820 LysRS Solyc01g090200.4 Solyc02g069140.3 Solyc02g080990.2 Solyc04g074630.4 Solyc05g056260.2 Solyc08g074410.4 Solyc12g019110.3

Protein biosynthesis > mRNA quality control (34):
- LOC101244332 (nonsense-mediated mRNA decay factor SMG7-like)
- Solyc10g044450.3
- LOC101268477 (uncharacterized LOC101268477)
- LOC101256416 (uncharacterized LOC101256416)
- Solyc04g049770.4
- LOC101268042 (uncharacterized LOC101268042)
- Solyc12g036410.3
- Solyc03g119290.3
- LOC101264474 (uncharacterized LOC101264474)
- LOC101247414 (protein MLN51 homolog)
- Solyc06g069020.4
- Solyc01g057840.3
- LOC101257199 (regulator of nonsense transcripts 1 homolog)
- PELOTA (protein pelota homolog)
- LOC101257116 (serine/arginine-rich splicing factor SR45)
- LOC101256152 (eukaryotic initiation factor 4A-3)
- LOC101263053 (uncharacterized LOC101263053)
- LOC101268456 (protein mago nashi homolog)
- Solyc12g042990.3
- Solyc05g055210.3
- Solyc12g010520.3
- Solyc10g083770.3
- Solyc11g006660.3
- Solyc01g057850.4
- Solyc12g019960.2
- Solyc04g072680.2
- Solyc04g072670.4
- LOC101261756 (partner of Y14 and mago)
- LOC101248886 (RNA-binding protein 8A-like)
- LOC101258879 (regulator of nonsense transcripts 1 homolog)
- Solyc07g006130.3
- LOC101248146 (uncharacterized LOC101248146)
- LOC101264766 (regulator of nonsense transcripts UPF3)
- Solyc08g016090.4

Protein biosynthesis > translation initiation (71):
ABCF4, eIF(iso)4E, eIF(iso)4G, eIF4E1, eIF4E2, LOC101244374, LOC101244494, LOC101245057, LOC101247541, LOC101247963, LOC101248584, LOC101248632, LOC101248714, LOC101248917, LOC101251037, LOC101252350, LOC101252510, LOC101253491, LOC101254977, LOC101255357, LOC101255548, LOC101255595, LOC101255947, LOC101256915, LOC101257046,
LOC101257451, LOC101257488, LOC101258004, LOC101258105, LOC101259786, LOC101260094, LOC101260365, LOC101260819, LOC101261101, LOC101261596, LOC101261788, LOC101262400, LOC101262469, LOC101262974, LOC101262979, LOC101263343, LOC101263839, LOC101263957, LOC101264108, LOC101265205, LOC101265974, LOC101265995, LOC101266108, LOC101266405, LOC101266448,
LOC101266888, LOC101266955, LOC101267059, LOC101267073, LOC101267876, LOC104648456, LOC104648988, LOC104649507, Solyc01g102560.2, Solyc01g102590.3, Solyc03g034430.1, Solyc03g034440.2, Solyc04g050510.3, Solyc06g054400.3, Solyc06g062680.3, Solyc06g082580.4, Solyc07g005780.2, Solyc08g014060.4, Solyc08g074840.1, Solyc08g077700.3, Solyc11g044960.3

Protein biosynthesis > translation elongation (32):
LOC101264686 Solyc05g012320.1 Solyc11g028090.3 Solyc06g009960.3 LOC101259434 LOC101249702 Solyc05g006890.1 eIF-5A3 Solyc12g088890.3 LOC101248107 LOC101268350 eIF-5A2 Solyc11g150146.1 LOC101245449 Solyc11g069097.1 LOC101249422 LOC101250392 Solyc10g081820.3 Solyc06g009970.3 Solyc01g098000.3 DDTFR10 LOC101250348 DHS eIF-5A4 Solyc05g012300.1
Solyc03g115650.4 Solyc06g005060.3 Solyc08g062910.4 LOC101249195 LOC101264700 LOC101256980 LOC101254320

Protein biosynthesis > translation termination (2):
- ABCE1 (ABC transporter E family member 1)
- ABCE2 (ABC transporter E family member 2)

Protein biosynthesis > organelle machinery (184):
Solyc12g038985.1, Solyc00g500143.1, LOC101260982, LOC101261898, LOC101250047, Solyc00g180440.1, LOC101254712, Solyc03g119380.3, LOC101250811, LOC101262501, PDF1A, LOC101250874, LOC101244648, Solyc11g030940.3, LOC101252943, Solyc11g063440.3, LOC101252799, LOC101254504, LOC101252938, Solyc00g500055.1, LOC101249357, LOC101264655, LOC101255295, Solyc05g045780.1, Solyc00g500060.1,
infA, Solyc08g074700.1, LOC101259181, LOC101267936, LOC101248589, Solyc07g045390.3, LOC101245574, Solyc00g500031.1, LOC101247532, LOC101244815, Solyc01g044490.4, LOC101245144, Solyc00g500207.1, Solyc03g063770.3, Solyc11g063720.1, Solyc00g500274.1, LOC101256335, LOC101267247, Solyc01g017530.1, Solyc00g500245.1, Solyc07g062190.4, Solyc10g080070.3, Solyc04g079380.1, Solyc00g500034.1, LOC101251545,
LOC101259499, Solyc08g006840.3, Solyc08g075410.3, LOC101249844, LOC101247467, Solyc04g079790.3, Solyc01g017085.1, Solyc01g058530.4, LOC101245683, Solyc12g035850.1, Solyc00g500260.1, Solyc00g500137.1, LOC101253247, LOC101268212, LOC101256066, LOC101258785, LOC101252347, ER49, LOC101266248, Solyc00g500117.1, LOC101256642, rpl33, LOC101268512, LOC101248722, LOC101254999,
LOC101261681, Solyc00g500309.1, Solyc11g063600.3, Solyc03g120630.4, Solyc09g050063.1, LOC101259190, LOC101267706, Solyc00g500134.1, Solyc02g068770.4, LOC101252970, LOC101255363, LOC101252093, Solyc00g500212.1, LOC101252000, Solyc07g008270.3, Solyc00g500155.1, LOC101262273, Solyc11g043190.1, LOC101244642, Solyc05g045920.1, LOC101250331, LOC101255964, LOC101261082, LOC100037517, LOC101255201,
LOC101266952, Solyc03g013610.1, Solyc00g500075.1, LOC101259205, LOC101257607, Solyc00g500156.1, LOC101245558, rps16, Solyc00g500291.1, LOC101248086, LOC101268810, LOC101250594, Solyc11g068820.3, LOC101250359, Solyc04g080630.4, Solyc06g008140.1, LOC101257624, LOC101261433, LOC101253561, LOC101265721, LOC101262888, Solyc04g016390.2, LOC101247851, LOC101256124, Solyc01g090690.4,
Solyc00g500051.1, Solyc09g050064.1, Solyc09g015330.2, Solyc00g500022.1, Solyc08g075720.3, Solyc04g010100.2, LOC101254078, LOC101245244, LOC101257990, PDF1B, LOC101248877, Solyc00g500362.1, Solyc00g500204.1, Solyc09g015860.1, Solyc09g015310.3, Solyc09g050040.1, Solyc02g069840.3, Solyc00g500030.1, Solyc00g500100.1, Solyc00g500351.1, LOC101256669, LOC101261139, LOC101245116, Solyc00g500103.1, LOC101263560,
LOC101251434, LOC544268, LOC101244556, Solyc00g500228.1, Solyc06g071790.3, Solyc05g045820.1, Solyc06g072470.4, LOC101246627, Solyc00g500273.1, LOC101245346, Solyc00g500076.1, LOC101258952, LOC101263844, LOC101266474, LOC101256123, LOC101263649, LOC101251184, LOC101257065, LOC101255358, Solyc10g038060.2, LOC101244063, Solyc11g063660.1, Solyc00g500312.1, LOC101268238, LOC101259522,
Solyc05g045760.1, Solyc12g035810.1, Solyc00g500320.1, Solyc00g021640.2, LOC101249313, LOC101248838, LOC101260136, LOC101248704, LOC101257700
